# Phytohormone action > ethylene > perception and signal transduction > EIN3-substrate-adaptor of SCF ubiquitin protein ligase complex (EBF)

Organism: Lupinus albus
Source: MapMan bin assignment (PLAZA 5.0)

Genes assigned to this bin (6):
Lalb_Chr07g0179011, Lalb_Chr08g0244081, Lalb_Chr11g0063741, Lalb_Chr13g0301801, Lalb_Chr22g0361481, Lalb_Chr23g0268531

Identifier: 11.5.2.9
Parent bin: Phytohormone action > ethylene > perception and signal transduction
